# Coenzyme metabolism > prenylquinone biosynthesis > 4-hydroxybenzoate biosynthesis > p-coumarate:CoA ligase (4CL)

Organism: Daucus carota
Source: MapMan bin assignment (PLAZA 5.0)

Genes assigned to this bin (2):
- DCAR_021385
- DCAR_025617

Identifier: 7.8.1.1
Parent bin: Coenzyme metabolism > prenylquinone biosynthesis > 4-hydroxybenzoate biosynthesis
